Inorganic Ion Transport and Metabolism in Alcanivorax hongdengensis A 11 3
Subsystem of EMBL GEMs Alcanivorax hongdengensis A 11 3, a genome-scale metabolic model of Alcanivorax hongdengensis A 11 3. It holds 34 reactions and 35 genes.
The model file names no subsystems; reactions are grouped by the subsystem or pathway that their identifiers have in BiGG, VMH, KEGG or MetaCyc, so a group may be only a fragment of its pathway.

- Arsenate + 2 Reduced glutathione => Arsenite + Oxidized glutathione + H2O in the cytosol. Arsenate reductase (EC 1.20.4.1), encoded by WP_008928414.1.
- Calcium [cytosol] + Sodium [periplasm] <=> Sodium [cytosol] + Calcium [periplasm]. Calcium / sodium antiporter (1:1), encoded by WP_008929485.1.
- H+ [cytosol] + 2 Chloride [periplasm] => 2 Chloride [cytosol] + H+ [periplasm]. Chloride transport out via proton antiport (2:1) (periplasm), encoded by WP_008927821.1.
- 4 Cu+ + 4 H+ + O2 => 4 Cu2+ + 2 H2O in the periplasm. Cuprous Oxidase (Cu+1) (EC 1.16.3), encoded by WP_008930108.1.
- Cu2+ [periplasm] => Cu2+ [cytosol]. Copper transport in via permease (no H+), no gene assigned.
- Reduced FMN + Methanesulfonate + O2 => Formaldehyde + FMN + H+ + H2O + Sulfite in the cytosol. FMNH2-dependent monooxygenase (methanesulfonate) (EC 1.14.14.5), no gene assigned.
- ATP [cytosol] + H2O [cytosol] + Fe-enterobactin [periplasm] => ADP [cytosol] + Fe-enterobactin [cytosol] + H+ [cytosol] + Phosphate [cytosol]. Fe-enterobactin transport via ABC system (periplasm) (EC 3.6.3.34), no gene assigned.
- Flavin adenine dinucleotide reduced + 2 Fe-enterobactin => 2 Enterochelin + Flavin adenine dinucleotide oxidized + 2 Fe2+ + 2 H+ in the cytosol. Fe-enterobactin reduction (Fe(III)-unloading), no gene assigned.
- Fe2+ [cytosol] + H+ [periplasm] => H+ [cytosol] + Fe2+ [periplasm]. Iron (Fe+2) transport out via proton antiport (periplasm), encoded by WP_008928294.1.
- ATP [cytosol] + H2O [cytosol] + Fe2+ [periplasm] => ADP [cytosol] + Fe2+ [cytosol] + H+ [cytosol] + Phosphate [cytosol]. Iron (II) transport via ABC system (periplasm), encoded by WP_008928646.1.
- 4 Fe2+ + 4 H+ + O2 => 4 Fe3+ + 2 H2O in the periplasm. Ferroxidase (EC 1.16.3.1), encoded by WP_008930108.1.
- Enterochelin [periplasm] + H+ [periplasm] => H+ [cytosol] + Enterochelin [extracellular space]. Enterochelin transport (secretion periplasm), encoded by WP_008927381.1 or WP_008930459.1.
- Magnesium [periplasm] => Magnesium [cytosol]. Magnesium (+2) transport in via diffusion, encoded by WP_008929236.1.
- ATP [cytosol] + H2O [cytosol] + Magnesium [periplasm] => ADP [cytosol] + H+ [cytosol] + Magnesium [cytosol] + Phosphate [cytosol]. Magnesium (Mg+2) ABC transporter (ubtake, periplasm) (EC 3.6.3.2), encoded by WP_008929207.1 or WP_008929314.1.
- Mn2+ [cytosol] + H+ [periplasm] => H+ [cytosol] + Mn2+ [periplasm]. Manganese (Mn+2) transport out via proton antiport (periplasm), encoded by WP_008928294.1 or WP_008928614.1 or WP_008928737.1.
- ATP [cytosol] + H2O [cytosol] + Molybdate [periplasm] => ADP [cytosol] + H+ [cytosol] + Molybdate [cytosol] + Phosphate [cytosol]. Molybdate transport via ABC system (periplasm) (EC 3.6.3.29), encoded by (WP_008930385.1 and WP_008930386.1) or (WP_008930384.1 and WP_008930385.1 and WP_008930386.1) or (WP_008927392.1 and WP_008927393.1 and WP_008927394.1 and WP_008927395.1).
- 2 Sodium [cytosol] + 3 H+ [periplasm] => 3 H+ [cytosol] + 2 Sodium [periplasm]. Sodium proton antiporter (H:NA is 1.5) (periplasm), encoded by WP_008928526.1.
- Sodium [cytosol] + H+ [periplasm] => H+ [cytosol] + Sodium [periplasm]. Sodium transport out via proton antiport (cytoplasm to periplasm), encoded by WP_008929269.1 or WP_008929270.1.
- Ammonium [periplasm] <=> Ammonium [cytosol]. Ammonia reversible transport (periplasm), encoded by WP_008928243.1 (can also be spontaneous).
- O2 [periplasm] <=> O2 [cytosol]. O2 transport via diffusion (periplasm), spontaneous (no gene).
- H+ [periplasm] + Phosphate [periplasm] <=> H+ [cytosol] + Phosphate [cytosol]. Phosphate reversible transport via symport (periplasm), encoded by WP_008929853.1.
- ATP [cytosol] + H2O [cytosol] + Phosphate [periplasm] => ADP [cytosol] + H+ [cytosol] + 2 Phosphate [cytosol]. Phosphate transport via ABC system (uptake, periplasm) (EC 3.6.3.27), encoded by WP_008930459.1 and WP_008930460.1 and WP_008930461.1 and WP_083851799.1.
- ATP [cytosol] + H2O [cytosol] + Sulfate [periplasm] => ADP [cytosol] + H+ [cytosol] + Phosphate [cytosol] + Sulfate [cytosol]. Sulfate transport via ABC system (periplasm) (EC 3.6.3.25), encoded by (WP_008930384.1 and WP_008930385.1 and WP_008930386.1) or (WP_008927392.1 and WP_008927393.1 and WP_008927394.1 and WP_008927395.1).
- ATP [cytosol] + H2O [cytosol] + Thiosulfate [periplasm] => ADP [cytosol] + H+ [cytosol] + Phosphate [cytosol] + Thiosulfate [cytosol]. Thiosulfate transport via ABC system (periplasm) (EC 3.6.3.25), encoded by WP_008927392.1 and WP_008927393.1 and WP_008927394.1 and WP_008927395.1.
- Cadmium [cytosol] + H+ [periplasm] => H+ [cytosol] + Cadmium [periplasm]. Cadmium (Cd+2) transport out via proton antiport (periplasm), encoded by WP_008928294.1 or WP_008928614.1 or WP_008928737.1.
- Cadmium [periplasm] => Cadmium [cytosol]. Cadmium (+2) transport in via permease (no H+), no gene assigned.
- Co2+ [cytosol] + H+ [periplasm] => H+ [cytosol] + Co2+ [periplasm]. Cobalt (Co+2) transport out via proton antiport (periplasm), encoded by WP_008928294.1 or WP_008928614.1 or WP_008928737.1.
- Co2+ [periplasm] => Co2+ [cytosol]. Cobalt transport in via permease (no H+), encoded by WP_008929236.1.
- H+ [periplasm] + Potassium [periplasm] => H+ [cytosol] + Potassium [cytosol]. Potassium transport in via proton symport (periplasm), encoded by WP_008928951.1 or (WP_008928950.1 and WP_008928951.1).
- Potassium [cytosol] + H+ [periplasm] => H+ [cytosol] + Potassium [periplasm]. Potassium transport out via proton antiport (periplasm), encoded by WP_008929269.1 or WP_008929551.1 or WP_008930154.1.
- Nickel [cytosol] + H+ [periplasm] => H+ [cytosol] + Nickel [periplasm]. Nickle (Ni+2) transport out via proton antiport (periplasm), encoded by WP_008928294.1 or WP_008928614.1 or WP_008928737.1.
- Nickel [periplasm] => Nickel [cytosol]. Nickel (+2) transport in via permease (no H+), encoded by WP_008929236.1.
- Zinc [cytosol] + H+ [periplasm] => H+ [cytosol] + Zinc [periplasm]. Zinc (Zn+2) transport out via proton antiport (periplasm), encoded by WP_008928294.1 or WP_008928614.1 or WP_008928737.1.
- ATP [cytosol] + H2O [cytosol] + Zinc [periplasm] => ADP [cytosol] + H+ [cytosol] + Phosphate [cytosol] + Zinc [cytosol]. Zinc (Zn+2) transport via ABC system (periplasm) (EC 3.6.3.5), encoded by WP_008929921.1 and WP_008929922.1 and WP_008929923.1.